N-acetylneuraminate degradation in Pirellula staleyi DSM 6068

Class: Amino-sugar metabolism. Proteins placed by automatic annotation (unreviewed entries).

Sub-pathway: D-fructose 6-phosphate from N-acetylneuraminate
Step 5 of 5: glucosamine-6-phosphate deaminase (EC 3.5.99.6). Genes: nagB (Psta_2762, D2R7K2)
  alpha-D-glucosamine 6-phosphate + H2O = beta-D-fructose 6-phosphate + NH4(+) [RHEA:12172]
